Pathway: Pyruvate metabolism - Conexibacter woesei
KEGG pathway cwo00620
Organism: Conexibacter woesei (Prokaryotes > Bacteria > Actinomycetota > Conexibacter)
Projected from a reference pathway through KEGG orthologs, so not all of it need apply to this organism.
Class: Metabolism > Carbohydrate metabolism

## Pyruvate oxidation, pyruvate => acetyl-CoA (module M00307, complete in this genome)
1. Pyruvate + Thiamin diphosphate => 2-(alpha-Hydroxyethyl)thiamine diphosphate. Pyruvate + Thiamin diphosphate <=> 2-(alpha-Hydroxyethyl)thiamine diphosphate + CO2 (R00014, EC 1.2.4.1). Catalysed by pyruvate dehydrogenase E1 component subunit alpha: Cwoe_5216, Cwoe_2191, Cwoe_4399; pyruvate dehydrogenase E1 component subunit beta: Cwoe_5215, Cwoe_2192, Cwoe_4398; pyruvate dehydrogenase E1 component: Cwoe_0670.
2. 2-(alpha-Hydroxyethyl)thiamine diphosphate + Enzyme N6-(lipoyl)lysine <=> [Dihydrolipoyllysine-residue acetyltransferase] S-acetyldihydrolipoyllysine + Thiamin diphosphate (R03270, EC 1.2.4.1). Catalysed by pyruvate dehydrogenase E1 component subunit alpha: Cwoe_5216, Cwoe_2191, Cwoe_4399; pyruvate dehydrogenase E1 component subunit beta: Cwoe_5215, Cwoe_2192, Cwoe_4398; pyruvate dehydrogenase E1 component: Cwoe_0670.
3. [Dihydrolipoyllysine-residue acetyltransferase] S-acetyldihydrolipoyllysine <=> Acetyl-CoA + Enzyme N6-(dihydrolipoyl)lysine. Acetyl-CoA + Enzyme N6-(dihydrolipoyl)lysine <=> CoA + [Dihydrolipoyllysine-residue acetyltransferase] S-acetyldihydrolipoyllysine (R02569, EC 2.3.1.12). Catalysed by pyruvate dehydrogenase E2 component (dihydrolipoyllysine-residue acetyltransferase): Cwoe_2774, Cwoe_2751, Cwoe_0765, Cwoe_5079, Cwoe_2193, Cwoe_4397, Cwoe_0671, Cwoe_1945, Cwoe_4316, Cwoe_4078, Cwoe_4401.
* Alternative to steps 1-3: Pyruvate => Acetyl-CoA. Pyruvate + CoA + NAD+ <=> Acetyl-CoA + CO2 + NADH + H+ (R00209, EC 1.2.1.104). Catalysed by pyruvate dehydrogenase E1 component subunit alpha: Cwoe_5216, Cwoe_2191, Cwoe_4399; pyruvate dehydrogenase E1 component subunit beta: Cwoe_5215, Cwoe_2192, Cwoe_4398; pyruvate dehydrogenase E1 component: Cwoe_0670; dihydrolipoyl dehydrogenase: Cwoe_4396, Cwoe_0768; pyruvate dehydrogenase E2 component (dihydrolipoyllysine-residue acetyltransferase): Cwoe_2774, Cwoe_2751, Cwoe_0765, Cwoe_5079, Cwoe_2193, Cwoe_4397, Cwoe_0671, Cwoe_1945, Cwoe_4316, Cwoe_4078, Cwoe_4401. Alternatively: 2 Reduced ferredoxin + Acetyl-CoA + CO2 + 2 H+ <=> 2 Oxidized ferredoxin + Pyruvate + CoA (R01196, EC 1.2.7.11). Catalysed by 2-oxoglutarate/2-oxoacid ferredoxin oxidoreductase subunit alpha: Cwoe_4712; 2-oxoglutarate/2-oxoacid ferredoxin oxidoreductase subunit beta: Cwoe_4711.
4. Enzyme N6-(dihydrolipoyl)lysine <=> Enzyme N6-(lipoyl)lysine. Enzyme N6-(dihydrolipoyl)lysine + NAD+ <=> Enzyme N6-(lipoyl)lysine + NADH + H+ (R07618, EC 1.8.1.4). Catalysed by dihydrolipoyl dehydrogenase: Cwoe_4396, Cwoe_0768.

## CAM (Crassulacean acid metabolism), dark (module M00168, complete in this genome)
1. Phosphoenolpyruvate + CO2 => Oxaloacetate. Orthophosphate + Oxaloacetate <=> H2O + Phosphoenolpyruvate + CO2 (R00345, EC 4.1.1.31). Catalysed by phosphoenolpyruvate carboxylase: Cwoe_3418.
2. Oxaloacetate <=> (S)-Malate. (S)-Malate + NAD+ <=> Oxaloacetate + NADH + H+ (R00342, EC 1.1.1.37). Catalysed by malate dehydrogenase: Cwoe_5280.

## Further reactions
* Pyruvate <=> Phosphoenolpyruvate. ATP + Pyruvate + Orthophosphate <=> AMP + Phosphoenolpyruvate + Diphosphate (R00206, EC 2.7.9.1). Catalysed by pyruvate, orthophosphate dikinase: Cwoe_3104.
* Acetyl phosphate <=> Acetate. ATP + Acetate <=> ADP + Acetyl phosphate (R00315, EC 2.7.2.1). Catalysed by acetate kinase: Cwoe_4986.
* Phosphoenolpyruvate => Pyruvate. ATP + Pyruvate <=> ADP + Phosphoenolpyruvate (R00200, EC 2.7.1.40). Catalysed by pyruvate kinase: Cwoe_1054.
* Acetate <=> Acetyl-CoA. ATP + Acetate + CoA <=> ADP + Acetyl-CoA + Orthophosphate (R00229, EC 6.2.1.13). Catalysed by acetate---CoA ligase (ADP-forming): Cwoe_2818.
* Acetate <=> Acetyl adenylate. ATP + Acetate <=> Diphosphate + Acetyl adenylate (R00316, EC 6.2.1.1). Catalysed by acetyl-CoA synthetase: Cwoe_4442, Cwoe_1140, Cwoe_1141, Cwoe_2113, Cwoe_4225.
* Acetyl adenylate <=> Acetyl-CoA. Acetyl adenylate + CoA <=> AMP + Acetyl-CoA (R00236, EC 6.2.1.1). Catalysed by acetyl-CoA synthetase: Cwoe_4442, Cwoe_1140, Cwoe_1141, Cwoe_2113, Cwoe_4225.
* Acetyl-CoA => Acetoacetyl-CoA. 2 Acetyl-CoA <=> CoA + Acetoacetyl-CoA (R00238, EC 2.3.1.9). Catalysed by acetyl-CoA C-acetyltransferase: Cwoe_2347, Cwoe_2359, Cwoe_4001, Cwoe_4643, Cwoe_1504, Cwoe_0305, Cwoe_0195, Cwoe_2056, Cwoe_4698.
* Acetyl-CoA => (S)-Malate. (S)-Malate + CoA <=> Acetyl-CoA + H2O + Glyoxylate (R00472, EC 2.3.3.9). Catalysed by malate synthase: Cwoe_5698.
* (S)-Malate <=> Pyruvate. (S)-Malate + NAD+ <=> Pyruvate + CO2 + NADH + H+ (R00214, EC 1.1.1.38). Catalysed by malate dehydrogenase (oxaloacetate-decarboxylating): Cwoe_0486, Cwoe_2866.
* Pyruvate => Oxaloacetate. ATP + Pyruvate + HCO3- <=> ADP + Orthophosphate + Oxaloacetate (R00344, EC 6.4.1.1). Catalysed by pyruvate carboxylase: Cwoe_2457.
* Pyruvate => Acetate. Pyruvate + Ubiquinone + H2O <=> Acetate + Ubiquinol + CO2 (R03145, EC 1.2.5.1). Catalysed by pyruvate dehydrogenase (quinone): Cwoe_3808.
* Acetyl-CoA => Malonyl-CoA. ATP + Acetyl-CoA + HCO3- <=> ADP + Orthophosphate + Malonyl-CoA (R00742, EC 6.4.1.2). Catalysed by acetyl-CoA carboxylase biotin carboxyl carrier protein: Cwoe_1576; acetyl-CoA/propionyl-CoA/long-chain acyl-CoA carboxylase, biotin carboxylase, biotin carboxyl carrier protein: Cwoe_5538.
* Acetyl-CoA => alpha-Isopropylmalate. alpha-Isopropylmalate + CoA <=> Acetyl-CoA + 3-Methyl-2-oxobutanoic acid + H2O (R01213, EC 2.3.3.13). Catalysed by 2-isopropylmalate synthase: Cwoe_3546, Cwoe_3559.
* Phosphoenolpyruvate => Pyruvate. Nucleoside triphosphate + Pyruvate <=> NDP + Phosphoenolpyruvate (R02320, EC 2.7.1.40). Catalysed by pyruvate kinase: Cwoe_1054.
* Oxaloacetate <=> Phosphoenolpyruvate. GTP + Oxaloacetate <=> GDP + Phosphoenolpyruvate + CO2 (R00431, EC 4.1.1.32). Catalysed by phosphoenolpyruvate carboxykinase (GTP): Cwoe_4211.
* Oxaloacetate <=> Phosphoenolpyruvate. ITP + Oxaloacetate <=> IDP + Phosphoenolpyruvate + CO2 (R00726, EC 4.1.1.32). Catalysed by phosphoenolpyruvate carboxykinase (GTP): Cwoe_4211.
* (S)-Malate <=> Fumarate. (S)-Malate <=> Fumarate + H2O (R01082, EC 4.2.1.2). Catalysed by fumarate hydratase, class II: Cwoe_5854.
* Acetaldehyde <=> Acetyl-CoA. Acetaldehyde + CoA + NAD+ <=> Acetyl-CoA + NADH + H+ (R00228, EC 1.2.1.10). Catalysed by acetaldehyde dehydrogenase: Cwoe_0440, Cwoe_4744; acetaldehyde/propanal dehydrogenase: Cwoe_4834.
* Acetaldehyde <=> Acetate. Acetaldehyde + NAD+ + H2O <=> Acetate + NADH + H+ (R00710, EC 1.2.1.3). Catalysed by aldehyde dehydrogenase (NAD+): Cwoe_1420.
* Ethanol <=> Acetaldehyde. Ethanol + NAD+ <=> Acetaldehyde + NADH + H+ (R00754, EC 1.1.1.1). Catalysed by S-(hydroxymethyl)glutathione dehydrogenase / alcohol dehydrogenase: Cwoe_3280; alcohol dehydrogenase, propanol-preferring: Cwoe_5373.
* (R)-S-Lactoylglutathione => (R)-Lactate. (R)-S-Lactoylglutathione + H2O <=> Glutathione + (R)-Lactate (R01736, EC 3.1.2.6). Catalysed by hydroxyacylglutathione hydrolase: Cwoe_2879, Cwoe_3014, Cwoe_1050, Cwoe_5378, Cwoe_5606.
* (R)-S-Lactoylglutathione <=> Methylglyoxal. (R)-S-Lactoylglutathione <=> Glutathione + Methylglyoxal (R02530, EC 4.4.1.5). Catalysed by lactoylglutathione lyase: Cwoe_1946, Cwoe_0165, Cwoe_1049, Cwoe_0510.

## Modules complete in this genome
* CAM (Crassulacean acid metabolism), dark (M00168)
* Pyruvate oxidation, pyruvate => acetyl-CoA (M00307)
